# Protein homeostasis > ubiquitin-proteasome system > 26S proteasome > 19S regulatory particle > non-ATPase components > regulatory component RPN9

Organism: Musa acuminata
Source: MapMan bin assignment (PLAZA 5.0)

Genes assigned to this bin (3):
- Ma02_g11560
- Ma05_g03430
- Ma07_g06840

Identifier: 19.2.5.2.2.8
Parent bin: Protein homeostasis > ubiquitin-proteasome system > 26S proteasome > 19S regulatory particle > non-ATPase components
